Organism: Chara braunii
Source: MapMan bin assignment (PLAZA 5.0)

Genes assigned to this bin (2):
- CBR_g12171
- CBR_g4400

MapMan bin: RNA biosynthesis > transcriptional regulation > transcription factor (TUB)
Identifier: 15.5.21
Parent bin: RNA biosynthesis > transcriptional regulation
